Urea cycle in Sphaerotilus hippei

Class: Nitrogen metabolism. Proteins placed by automatic annotation (unreviewed entries).

Sub-pathway: L-ornithine and urea from L-arginine
Step 1 of 1: arginase (EC 3.5.3.1). Genes: C7444_10315 (A0A318H3C7)
  L-arginine + H2O = urea + L-ornithine [RHEA:20569]
